Citrate cycle (TCA cycle) - Fundidesulfovibrio sp. YSD1
KEGG pathway fun00020
Organism: Fundidesulfovibrio sp. YSD1
Derived from the reference map by orthology, which does not show that the pathway is active here.
Only part of this genome's gene assignments is listed here.
Class: Metabolism > Carbohydrate metabolism

The citrate cycle (TCA cycle, Krebs cycle) is an important aerobic pathway for the final steps of the oxidation of carbohydrates and fatty acids. The cycle starts with acetyl-CoA, the activated form of acetate, derived from glycolysis and pyruvate oxidation for carbohydrates and from beta oxidation of fatty acids. The two-carbon acetyl group in acetyl-CoA is transferred to the four-carbon compound of oxaloacetate to form the six-carbon compound of citrate. In a series of reactions two carbons in citrate are oxidized to CO2 and the reaction pathway supplies NADH for use in the oxidative phosphorylation and other metabolic processes. The pathway also supplies important precursor metabolites including 2-oxoglutarate. At the end of the cycle the remaining four-carbon part is transformed back to oxaloacetate. According to the genome sequence data, many organisms seem to lack genes for the full cycle, but contain genes for specific segments.

Reactions:
- Fumarate <=> (S)-Malate. (S)-Malate <=> Fumarate + H2O (R01082, EC 4.2.1.2). Catalysed by fumarate hydratase, class II: fumC (YSD1_19670).
- Pyruvate => Oxaloacetate. ATP + Pyruvate + HCO3- <=> ADP + Orthophosphate + Oxaloacetate (R00344, EC 6.4.1.1). Catalysed by pyruvate carboxylase: YSD1_07310.
